MapMan bin: DNA damage response > nonhomologous end-joining (NHEJ) repair > Ku70-Ku80 helicase complex > component KU80
Species: Spirodela polyrhiza
Database: MapMan bin assignment (MapMan store resource 545)
Identifier: 14.4.1.2
Parent bin: DNA damage response > nonhomologous end-joining (NHEJ) repair > Ku70-Ku80 helicase complex

Genes assigned to this bin (1):
- spipo11g0028900
